# Tight junction - Eublepharis macularius (Leopard gecko)
KEGG pathway emc04530
Organism: Eublepharis macularius (Leopard gecko) (Eukaryotes > Animals > Reptiles > Squamata)
The steps and any description are KEGG's general ones. This genome's genes are matched to them by orthology.
Class: Cellular Processes > Cellular community - eukaryotes

Tight junctions (TJs) are essential for establishing a selectively permeable barrier to diffusion through the paracellular space between neighboring cells. TJs are composed of at least three types of transmembrane protein -occludin, claudin and junctional adhesion molecules (JAMs)- and a cytoplasmic 'plaque' consisting of many different proteins that form large complexes. These are proposed to be involved in junction assembly, barrier regulation, cell polarity, gene transcription, and other pathways.

[Interactions and regulation (reference wiring, genes placed by orthology)]
* CRB3 binds PARD6B/PARD6A/PARD6G and PALS1.
* PARD6B/PARD6A/PARD6G binds PALS1 and PRKCI/PRKCZ.
* PRKCI/PRKCZ binds AMOT/AMOTL1/AMOTL2.
* PRKCI/PRKCZ activates PARD3 and LLGL2/LLGL1 by phosphorylation.
* AMOT/AMOTL1/AMOTL2 inhibits ARHGAP17.
* ARHGAP17 inhibits CDC42/129336259 [CDC42] and RAC1.
* PARD3 inhibits TIAM1.
* TIAM1 activates RAC1.
* LLGL2/LLGL1 binds DLG1 and SCRIB.
* PALS1 binds MPP4, PATJ and MPDZ.
* PATJ binds AMOT/AMOTL1/AMOTL2.
* MPDZ binds AMOT/AMOTL1/AMOTL2.
* CDC42/129336259 [CDC42] activates PARD6B/PARD6A/PARD6G.
* PPP2CB group (PPP2CB, PPP2R1A, PPP2R2B, PPP2R2A, PPP2R2C, PPP2R2D, 129329091 [PPP2C]) inhibits PRKCI/PRKCZ by dephosphorylation.
* NF2/129344957 [NF2] inhibits AMOT/AMOTL1/AMOTL2.
* CLDN23 group (CLDN23, CLDN7, CLDN20, CLDN2, CLDN5, CLDN25, CLDN10, CLDN1, CLDN14, CLDN11, CLDN15, CLDN18, CLDN16, CLDN4, CLDN19, CLDN3, CLDN12, 129340129 [CLDN], 129340130 [CLDN], 129337156 [CLDN], 129326096 [CLDN], 129326696 [CLDN], 129332929 [CLDN], 129344784 [CLDN]) binds CLDN23 group.
* CLDN23 group binds TJP3, PARD3 and TJP1.
* TJP3 binds PATJ.
* TJP1 binds TJAP1.
* TJAP1 binds the complex of DLG3 + DLG2.
* TJP1 binds CGN and CGNL1.
* CGN activates GATA4.
* CGN inhibits ARHGEF2.
* ARHGEF2 activates RHOA/129346103 [RHOA].
* RHOA/129346103 [RHOA] activates GATA4.
* GATA4 induces expression of CLDN23 group.
* CGNL1 inhibits ARHGEF2.
* OCLN/129336051 [OCLN]/129331124 [OCLN] binds OCLN/129336051 [OCLN]/129331124 [OCLN].
* OCLN/129336051 [OCLN]/129331124 [OCLN] binds PARD3 and TJP1.
* F11R/JAM2/JAM3 binds F11R/JAM2/JAM3.
* F11R/JAM2/JAM3 binds PARD3 and TJP1.
* POPDC1 binds POPDC1.
* POPDC1 binds TJP1.
* NEDD4/NEDD4L ubiquitinates DLG3.
* MARVELD3/129334037 [MARVELD3] binds MARVELD3/129334037 [MARVELD3].
* MARVELD3/129334037 [MARVELD3] inhibits MAP3K1.
* MAP3K1 activates MAPK9/MAPK10/MAPK8 by phosphorylation.
* MAPK9/MAPK10/MAPK8 activates JUN by phosphorylation.
* CFTR binds TJP1 and NHERF1.
* NHERF1 binds EZR/RDX/MSN.
* EZR/RDX/MSN binds ACTB group (ACTB, ACTG1, 129345268 [ACTB_G1], 129345470 [ACTB_G1], 129345681 [ACTB_G1], 129345837 [ACTB_G1], 129332080 [ACTB_G1], 129326230 [ACTB_G1], 129332753 [ACTB_G1]).
* HSPA4 inhibits TJP1.
* The complex of CDK4 + SYMPK binds CDK4.
* The complex of CDK4 + SYMPK activates CCND1.
* The complex of CDK4 + SYMPK induces expression of PCNA.
* The complex of CDK4 + SYMPK represses expression of ERBB2 and RUNX1.
* Calcium cation activates MAP3K5.
* MAP3K5 activates MAP2K7.
* MAP2K7 activates MAPK9/MAPK10/MAPK8.
* MAPK9/MAPK10/MAPK8 activates SRC.
* SRC activates TJP1 and OCLN/129336051 [OCLN]/129331124 [OCLN] by phosphorylation.
* PRKCE activates EZR/RDX/MSN by phosphorylation.
* TJP1 binds CTTN/129336248 [CTTN] and VASP.
* CGN binds ARHGEF18.
* ARHGEF18 activates RHOA/129346103 [RHOA].
* ARHGEF18 binds PATJ.
* RHOA/129346103 [RHOA] activates ROCK1/ROCK2.
* ROCK1/ROCK2 activates MYL2.
* CTTN/129336248 [CTTN] binds ACTR2 group (ACTR2, ACTR3, ACTR3B, ARPC5L, ARPC5, ARPC4, ARPC3, ARPC1A, ARPC1B, ARPC2, 129336537 [ACTR2]), ACTB group and WHAMM/WAS.
* PPP2CB group inhibits OCLN/129336051 [OCLN]/129331124 [OCLN] by dephosphorylation.
* The complex of ACTR2 group + ACTB group + WHAMM/WAS binds ACTR2 group.
* PARD3 activates PATJ.
* RAB13 inhibits PRKACB/129327293 [PKA].
* PRKACB/129327293 [PKA] activates VASP by phosphorylation.
* IGSF5 binds IGSF5.
* IGSF5 binds MAGI1.
* MAGI1 binds SYNPO and ACTN1/ACTN4.
* ACTN1/ACTN4 binds MICALL2.
* MICALL2 binds RAB8A/RAB8B and RAB13.
* PRKCI/PRKCZ inhibits EPB41L4B by phosphorylation.
* PRKCI/PRKCZ binds PARD6B/PARD6A/PARD6G.
* PRKCI/PRKCZ activates STK11 by phosphorylation.
* EPB41L4B activates ARHGEF18.
* STK11 activates PRKAA1 group (PRKAA1, PRKAA2, PRKAB1, PRKAG1, PRKAG3, PRKAG2, 129330974 [PRKAB]) by phosphorylation.
* STK11 activates ARHGEF18.
* PRKAA1 group indirectly activates MYL2 by phosphorylation.
* MYL2 activates MYH10 group (MYH10, MYH9, MYH11, MYL9, MYL12B, 129340225 [MYH9s], 129329445 [MYL6]).
* ACTB group binds SYNPO and ACTN1/ACTN4.
* MARVELD2/OCEL1 binds MARVELD2/OCEL1.
* MARVELD2/OCEL1 binds TJP1 and TUBA1A group (TUBA1A, 129345995 [TUBA], 129346531 [TUBA], 129335424 [TUBA], 129335454 [TUBA], 129335572 [TUBA], 129324308 [TUBA], 129335703 [TUBA], 129324592 [TUBA], 129330515 [TUBA], 129332066 [TUBA]).
* TUBA1A group activates CDC42/129336259 [CDC42].
* CDC42/129336259 [CDC42] activates WHAMM/WAS.
* WHAMM/WAS binds ACTR2 group and ACTB group.
* ACTR2 group binds ACTB group.
* TJP1 binds TUBA1A group.
* F11R binds F11R.
* F11R binds AFDN.
* AFDN binds TJP1/TJP2 and RAP1A.
* RAP1A indirectly activates ITGB1.
* TJP1/TJP2 binds RAPGEF2.
* RAPGEF2 activates RAP2C.
* RAP2C inhibits RHOA/129346103 [RHOA].
* F11R binds RAPGEF6 and TJP1/TJP2.
* RAPGEF6 activates RAP1A.

[Genes]
* CRB3 (129345975): protein crumbs homolog 3 isoform X1 [K06090]
* 129340129: claudin-9-like [K06087]
* 129340130: claudin-4-like [K06087]
* CLDN23 (129334761): claudin-23 [K06087]
* CLDN7 (129340421): claudin-7 [K06087]
* CLDN20 (129323334): claudin-20 [K06087]
* CLDN2 (129340906): claudin-2 [K06087]
* CLDN5 (129341629): claudin-5 [K06087]
* CLDN25 (129342559): putative claudin-25 [K06087]
* 129337156: claudin-22-like [K06087]
* CLDN10 (129325936): claudin-10 isoform X1 [K06087]
* 129326096: claudin-8-like [K06087]
* CLDN1 (129332141): claudin-1 [K06087]
* CLDN14 (129326540): claudin-14 [K06087]
* 129326696: claudin-8-like [K06087]
* CLDN11 (129332470): claudin-11 [K06087]
* CLDN15 (129338426): claudin-15 isoform X1 [K06087]
* CLDN18 (129332840): claudin-18 [K06087]
* CLDN16 (129332874): claudin-16 [K06087]
* 129332929: claudin-19-like [K06087]
* CLDN4 (129344619): claudin-4 [K06087]
* CLDN19 (129344766): claudin-19 [K06087]
* CLDN3 (129344775): claudin-3 [K06087]
* 129344784: claudin-3-like [K06087]
* CLDN12 (129338043): claudin-12 [K06087]
* OCLN (129334508): occludin [K06088]
* 129336051: occludin-like [K06088]
* 129331124: occludin-like [K06088]
* F11R (129341315): junctional adhesion molecule A isoform X1 [K06089]
* JAM2 (129326504): junctional adhesion molecule B isoform X1 [K06735]
* JAM3 (129342308): junctional adhesion molecule C [K06785]
* POPDC1 (129327958): blood vessel epicardial substance isoform X1 [K21108]
* 129336259: cell division control protein 42 homolog [K04393]
* CDC42 (129344557): cell division control protein 42 homolog isoform X1 [K04393]
* PARD6B (129331148): partitioning defective 6 homolog beta [K06093]
* PARD6A (129344278): partitioning defective 6 homolog alpha isoform X1 [K06093]
* PARD6G (129333477): partitioning defective 6 homolog gamma [K06093]
* PALS1 (129324334): protein PALS1 isoform X1 [K06091]
* MPP4 (129323622): MAGUK p55 subfamily member 4 [K21109]
* TJP3 (129330075): tight junction protein ZO-3 isoform X1 [K06097]
* PATJ (129329905): inaD-like protein [K06092]
* MPDZ (129334744): multiple PDZ domain protein [K06095]
* PRKCZ (129344516): protein kinase C zeta type [K18952; EC 2.7.11.13]
* PRKCI (129332345): protein kinase C iota type [K06069; EC 2.7.11.13]
* AMOT (129341026): angiomotin [K16819]
* AMOTL1 (129326035): angiomotin-like protein 1 isoform X1 [K06104]
* AMOTL2 (129332043): angiomotin-like protein 2 [K06104]
* ARHGAP17 (129338451): rho GTPase-activating protein 17 isoform X1 [K20638]
* RAC1 (129338335): ras-related C3 botulinum toxin substrate 1 isoform X1 [K04392]
* NF2 (129341121): merlin isoform X1 [K16684]
* 129344957: merlin-like [K16684]
* LLGL2 (129328935): LLGL scribble cell polarity complex component 2 isoform X1 [K06094]
* LLGL1 (129338884): lethal(2) giant larvae protein homolog 1 isoform X1 [K06094]
* DLG1 (129332146): disks large homolog 1 isoform X1 [K12076]
* SCRIB (129333330): protein scribble homolog isoform X1 [K16175]
* PPP2CB (129334521): serine/threonine-protein phosphatase 2A catalytic subunit beta isoform [K04382; EC 3.1.3.16]
* 129329091: serine/threonine-protein phosphatase 2A catalytic subunit alpha isoform isoform X1 [K04382; EC 3.1.3.16]
* PPP2R1A (129343314): serine/threonine-protein phosphatase 2A 65 kDa regulatory subunit A alpha isoform [K03456]
* PPP2R2B (129328197): serine/threonine-protein phosphatase 2A 55 kDa regulatory subunit B beta isoform isoform X1 [K04354]
* PPP2R2A (129341968): serine/threonine-protein phosphatase 2A 55 kDa regulatory subunit B alpha isoform isoform X1 [K04354]
* PPP2R2C (129343209): protein phosphatase 2, regulatory subunit B, gamma isoform X1 [K04354]
* PPP2R2D (129332095): serine/threonine-protein phosphatase 2A 55 kDa regulatory subunit B delta isoform isoform X1 [K04354]
* PARD3 (129337468): partitioning defective 3 homolog [K04237]
* TIAM1 (129326455): rho guanine nucleotide exchange factor TIAM1 isoform X1 [K05731]
* TJP1 (129345417): tight junction protein ZO-1 isoform X1 [K05701]
* TJAP1 (129328227): tight junction-associated protein 1 [K06105]
* DLG2 (129326766): disks large homolog 2 isoform X1 [K12075]
* DLG3 (129341064): disks large homolog 3 isoform X1 [K21098]
* NEDD4 (129345198): E3 ubiquitin-protein ligase NEDD4 isoform X1 [K10591; EC 2.3.2.26]
* NEDD4L (129334979): E3 ubiquitin-protein ligase NEDD4-like isoform X1 [K13305; EC 2.3.2.26]
* CGN (129342151): cingulin [K06102]
* CGNL1 (129345299): cingulin-like protein 1 isoform X1 [K21110]
* ARHGEF2 (129337576): rho guanine nucleotide exchange factor 2 isoform X1 [K12791]
* 129346103: transforming protein RhoA-like [K04513]
* RHOA (129327313): transforming protein RhoA [K04513]
* GATA4 (129336638): transcription factor GATA-4 [K09183]
* 129334037: MARVEL domain-containing protein 3-like [K21099]
* MARVELD3 (129344108): MARVEL domain-containing protein 3 isoform X1 [K21099]
* MAP3K1 (129334303): mitogen-activated protein kinase kinase kinase 1 [K04416; EC 2.7.11.25]
* MAPK9 (129328129): mitogen-activated protein kinase 9 [K04440; EC 2.7.11.24]
* MAPK10 (129336678): mitogen-activated protein kinase 10 isoform X1 [K04440; EC 2.7.11.24]
* MAPK8 (129331890): mitogen-activated protein kinase 8 isoform X1 [K04440; EC 2.7.11.24]
* JUN (129329820): transcription factor Jun [K04448]
* CFTR (129336023): cystic fibrosis transmembrane conductance regulator [K05031; EC 5.6.1.6]
* CDK4 (129346578): cyclin-dependent kinase 4 [K02089; EC 2.7.11.22]
* SYMPK (129343617): symplekin [K06100]
* PCNA (129342306): proliferating cell nuclear antigen [K04802]
* CCND1 (129324627): G1/S-specific cyclin-D1 isoform X1 [K04503]
* ERBB2 (129340441): receptor tyrosine-protein kinase erbB-2 [K05083; EC 2.7.10.1]
* RUNX1 (129325931): runt-related transcription factor 1 [K08367]
* HSPA4 (129327401): heat shock 70 kDa protein 4 [K09489]
* NHERF1 (129328631): Na(+)/H(+) exchange regulatory cofactor NHE-RF1 [K13365]
* EZR (129323498): ezrin isoform X1 [K08007]
* RDX (129325689): radixin isoform X1 [K05762]
* MSN (129341048): moesin [K05763]
* PRKCE (129332684): protein kinase C epsilon type [K18050; EC 2.7.11.13]
* 129345268: actin, cytoplasmic type 5-like [K05692]
* 129345470: actin-3-like isoform X1 [K05692]
* 129345681: actin, cytoplasmic type 5 [K05692]
* 129345837: actin, clone 302-like [K05692]
* 129332080: actin, clone 302-like isoform X1 [K05692]
* 129326230: actin, cytoplasmic 1-like [K05692]
* 129332753: actin, clone 302-like isoform X1 [K05692]
* ACTB (129338420): actin, cytoplasmic 1 [K05692]
* ACTG1 (129327189): actin, cytoplasmic 2 [K05692]
* CACNA1D (129326985): voltage-dependent L-type calcium channel subunit alpha-1D isoform X1 [K04851]
* MAP3K5 (129327359): mitogen-activated protein kinase kinase kinase 5 isoform X1 [K04426; EC 2.7.11.25]
* MAP2K7 (129327488): dual specificity mitogen-activated protein kinase kinase 7 isoform X1 [K04431; EC 2.7.12.2]
* SRC (129329995): proto-oncogene tyrosine-protein kinase Src [K05704; EC 2.7.10.2]
* CTTN (129324192): src substrate cortactin isoform X1 [K06106]
* 129336248: src substrate cortactin-like isoform X1 [K06106]
* ACTR2 (129334956): actin-related protein 2 [K17260]
* 129336537: actin-related protein 2-like [K17260]
* ACTR3 (129324038): actin-related protein 3 [K18584]
* ACTR3B (129337605): actin-related protein 3B isoform X1 [K18584]
* ARPC1A (129340311): actin-related protein 2/3 complex subunit 1A [K05757]
* ARPC1B (129338631): actin-related protein 2/3 complex subunit 1B [K05757]
* ARPC2 (129324785): actin-related protein 2/3 complex subunit 2 [K05758]
* ARPC3 (129340869): actin-related protein 2/3 complex subunit 3 [K05756]
* ARPC4 (129328374): actin-related protein 2/3 complex subunit 4 [K05755]
* ARPC5L (129342039): actin-related protein 2/3 complex subunit 5-like protein [K05754]
* ARPC5 (129331336): actin-related protein 2/3 complex subunit 5 [K05754]
* WHAMM (129345692): WASP homolog-associated protein with actin, membranes and microtubules isoform X1 [K20479]
* WAS (129346319): LOW QUALITY PROTEIN: actin nucleation-promoting factor WAS [K05747]
* VASP (129343164): vasodilator-stimulated phosphoprotein isoform X1 [K06274]
* PRKACB (129329909): cAMP-dependent protein kinase catalytic subunit beta isoform X1 [K04345; EC 2.7.11.11]
* 129327293: cAMP-dependent protein kinase catalytic subunit alpha [K04345; EC 2.7.11.11]
* RAB13 (129328904): ras-related protein Rab-13 [K06109]
* ARHGEF18 (129330469): rho guanine nucleotide exchange factor 18 [K21066]
* ROCK1 (129333079): rho-associated protein kinase 1 isoform X1 [K04514; EC 2.7.11.39]
* ROCK2 (129323385): rho-associated protein kinase 2 [K17388; EC 2.7.11.39]
* MYL2 (129341209): myosin regulatory light chain 2, ventricular/cardiac muscle isoform [K10351]
* EPB41L4B (129337409): band 4.1-like protein 4B isoform X1 [K21111]
* STK11 (129330122): serine/threonine-protein kinase STK11 [K07298; EC 2.7.11.1]
* PRKAA1 (129334389): 5'-AMP-activated protein kinase catalytic subunit alpha-1 [K07198; EC 2.7.11.31]
* PRKAA2 (129331417): 5'-AMP-activated protein kinase catalytic subunit alpha-2 isoform X1 [K07198; EC 2.7.11.31]
* PRKAB1 (129341507): 5'-AMP-activated protein kinase subunit beta-1 [K07199]
* 129330974: 5'-AMP-activated protein kinase, regulatory beta subunit [K07199]
* PRKAG1 (129328087): 5'-AMP-activated protein kinase subunit gamma-1 isoform X1 [K07200]
* PRKAG3 (129323970): 5'-AMP-activated protein kinase subunit gamma-3 [K07200]
* PRKAG2 (129337557): 5'-AMP-activated protein kinase subunit gamma-2 isoform X1 [K07200]
* MYH10 (129328393): myosin-10 isoform X1 [K10352]
* 129340225: myosin-10-like isoform X1 [K10352]
* MYH9 (129335613): myosin-9 isoform X1 [K10352]
* MYH11 (129338618): myosin-11 isoform X1 [K10352]
* 129329445: myosin light polypeptide 6 isoform X1 [K12751]
* MYL9 (129329666): myosin regulatory light polypeptide 9 [K12755]
* MYL12B (129333140): myosin regulatory light chain 12B isoform X1 [K12757]
* IGSF5 (129325760): immunoglobulin superfamily member 5 isoform X1 [K06786]
* MAGI1 (129326881): membrane-associated guanylate kinase, WW and PDZ domain-containing protein 1 isoform X1 [K05631]
* SYNPO (129327307): synaptopodin [K21112]
* ACTN1 (129323722): alpha-actinin-1 isoform X1 [K05699]
* ACTN4 (129343161): alpha-actinin-4 isoform X1 [K05699]
* MICALL2 (129340444): MICAL-like protein 2 isoform X1 [K21068]
* RAB8A (129329776): ras-related protein Rab-8A isoform X1 [K07901]
* RAB8B (129345413): ras-related protein Rab-8B [K07902]
* RAPGEF6 (129329441): rap guanine nucleotide exchange factor 6 [K08020]
* RAP1A (129330698): ras-related protein Rap-1A [K04353]
* ITGB1 (129337291): integrin beta-1 isoform X1 [K05719]
* AFDN (129325968): afadin isoform X1 [K05702]
* TJP2 (129334364): tight junction protein ZO-2 isoform X1 [K06098]
* RAPGEF2 (129336433): rap guanine nucleotide exchange factor 2 isoform X1 [K08018]
* RAP2C (129341450): ras-related protein Rap-2c [K07839]
* MARVELD2 (129335266): MARVEL domain-containing protein 2 [K17291]
* OCEL1 (129329721): occludin/ELL domain-containing protein 1 isoform X1 [K17291]
* 129345995: tubulin alpha-1C chain [K07374]
* TUBA1A (129346424): tubulin alpha-1A chain [K07374]
* 129346531: tubulin alpha-1B chain [K07374]
* 129335424: tubulin alpha-4 chain-like [K07374]
* 129335454: tubulin alpha-3 chain-like [K07374]
* 129335572: tubulin alpha-3 chain [K07374]
* 129324308: tubulin alpha-4A chain isoform X1 [K07374]
* 129335703: tubulin alpha-8 chain [K07374]
* 129324592: tubulin alpha-1D chain [K07374]
* 129330515: tubulin alpha-8 chain [K07374]
* 129332066: tubulin alpha-3 chain [K07374]

[Compounds on the reference map, across all species]
Calcium cation

[Related pathways]
* Adherens junction; Regulation of actin cytoskeleton
